Organism: Actinomadura rudentiformis. Proteins placed by automatic annotation (unreviewed entries).

Sub-pathway: (S)-malate from fumarate
Step 1 of 1: fumarate hydratase (EC 4.2.1.2). Genes: fumC (F8566_32000, A0A6H9YDY4)
  (S)-malate = fumarate + H2O [RHEA:12460]

Sub-pathway: isocitrate from oxaloacetate
Step 1 of 2: citrate synthase (unknown stereospecificity) (EC 2.3.3.16); citrate (Si)-synthase (EC 2.3.3.1). Genes: F8566_21580 (A0A6H9YU49)
  oxaloacetate + acetyl-CoA + H2O = citrate + CoA + H(+) [RHEA:16845]
Step 2 of 2: aconitate hydratase (EC 4.2.1.3). Genes: acnA (F8566_12465, A0A6H9YX99)
  citrate = D-threo-isocitrate [RHEA:10336]

Sub-pathway: succinyl-CoA from 2-oxoglutarate (dehydrogenase route)
Step 1 of 1: dihydrolipoyllysine-residue succinyltransferase (EC 2.3.1.61); oxoglutarate dehydrogenase (succinyl-transferring) (EC 1.2.4.2). Genes: F8566_34840 (A0A6H9YQU8)
  N(6)-[(R)-dihydrolipoyl]-L-lysyl-[protein] + succinyl-CoA = N(6)-[(R)-S(8)-succinyldihydrolipoyl]-L-lysyl-[protein] + CoA [RHEA:15213]
  N(6)-[(R)-lipoyl]-L-lysyl-[protein] + 2-oxoglutarate + H(+) = N(6)-[(R)-S(8)-succinyldihydrolipoyl]-L-lysyl-[protein] + CO2 [RHEA:12188]

Sub-pathway: succinate from succinyl-CoA (ligase route)
Step 1 of 1: succinate--CoA ligase (ADP-forming) (EC 6.2.1.5); succinate--CoA ligase (GDP-forming) (EC 6.2.1.4). Genes: sucD (F8566_05655, A0A6H9YTK6), sucC (F8566_05660, A0A6H9Z3T4)
  succinate + ATP + CoA = succinyl-CoA + ADP + phosphate [RHEA:17661]
  GTP + succinate + CoA = succinyl-CoA + GDP + phosphate [RHEA:22120]

Not placed at a step:
Other members. Genes: F8566_28775 (A0A6H9YL37), F8566_38995 (A0A6H9YLC8)

Pathway: tricarboxylic acid cycle (carbohydrate metabolism) in Actinomadura rudentiformis.
